TRNA-queuosine biosynthesis in Dictyoglomus thermophilum H-6-12

Class: tRNA modification. Proteins placed by automatic annotation (unreviewed entries).

Member: S-adenosylmethionine:tRNA ribosyltransferase-isomerase (EC 2.4.99.17). Genes: queA (DICTH_1497, B5YFK6)
  7-aminomethyl-7-carbaguanosine(34) in tRNA + S-adenosyl-L-methionine = epoxyqueuosine(34) in tRNA + adenine + L-methionine + 2 H(+) [RHEA:32155]
Member: epoxyqueuosine reductase (EC 1.17.99.6). Genes: queH (DICTH_1501, B5YFL0)
  epoxyqueuosine(34) in tRNA + AH2 = queuosine(34) in tRNA + A + H2O [RHEA:32159]
